Exchange and demand reactions in Herbaspirillum hiltneri N3
Subsystem of EMBL GEMs Herbaspirillum hiltneri N3, a genome-scale metabolic model of Herbaspirillum hiltneri N3. It holds 224 reactions.

Boundary reactions, extracellular space, both ways: D-Glucose; H2O; Meso-2,6-Diaminoheptanedioate; H+; 2-Phosphoglycolate; 3,4-Dihydroxybenzoate; L-Leucine; 3 Hydroxyphenylacetic acid; 3-Hydroxypropanoate; 3-Methylbutanoic acid; 3-Oxoadipate; L-alanine-D-glutamate-meso-2,6-diaminoheptanedioate; 4-Hydroxybenzoate; 4-Hydroxyphenylacetaldehyde; L-Alanine; Chloride; L-alanine-D-glutamate-meso-2,6-diaminoheptanedioate-D-alanine; L-Arabinose; 4-Aminobutanoate; Acetaldehyde; Acetate; Choline; N-Acetylneuraminate; Phosphate; O-Acetyl-L-serine; Ammonium; Adenine; Acetamide; Agmatine; 2-Oxoglutarate; L-Malate; D-Alanyl-D-alanine; L-Asparagine; L-Cysteine; D-Alanine; L-Glutamine; Glycine; L-Serine; L-Threonine; L-Arginine; Cys-Gly; Maltose; N-Acetyl-D-glucosamine(anhydrous)N-Acetylmuramic acid; D Arabinose; Fe3+; L-Lysine; Ornithine; L-Aspartate; L-Phenylalanine; Arsenite; Arsenate; Potassium; L-Proline; Cellobiose; Methanol; Butanol; Butanesulfonate; Butanesulfonate; Butyrate (n-C4:0); Benzoate; Calcium; 1,5-Diaminopentane; Choline sulfate; N,N'-diacetylchitobiose; Citrate; Magnesium; Mn2+; Co2+; Zinc; Succinate; Formate; Cold adapted KDO(2)-lipid (A); Oxalate; CMP; CO2; Core oligosaccharide lipid A; L-Carnitine; Cu2+; Cu+; Hydrogen cyanide; Cyanate; O2; D-Cysteine; L-Glutamate; Cytidine; Decanoate (n-C10:0); Dihydroxyacetone; D-Lactate; Dimethyl sulfide; Dimethyl sulfoxide; D-Galacturonate; Hexadecanoate (n-C16:0); Ethanolamine; Ethanesulfonate; Ethanesulfonate; Ethanol; H2; Formaldehyde; Fe2+; Enterochelin; Fe-enterobactin; D-Fructose; Fumarate; D-Glucose 1-phosphate; Sn-Glycero-3-phosphocholine; Sn-Glycero-3-phosphoethanolamine; Glycerophosphoglycerol; Sn-Glycero-3-phospho-1-inositol; Glycerophosphoserine; Alpha-D-Galactose 1-phosphate; D-Galactose; Beta D-Galactose; L-Galactonate; D-Galactonate; D Galactarate; D-Galactarate; Reduced glutathione; D-Gluconate; D Gluconate; D-Glucarate; D-Glucuronate; Glycerol 3-phosphate; Glycine betaine; Glycerol 2-phosphate; (R)-Glycerate; Glycolate; Glycerol; 4-Amino-4-deoxy-L-arabinose modified core oligosaccharide lipid A (G. metallireducens, variant 1); Oxidized glutathione; Hydrogen peroxide; Guanine; Hydrogen sulfide; 3-hydroxycinnamic acid; Hexanesulfonate; L-Histidine; L-Homoserine; 4-Hydroxyphenylacetate; Hypoxanthine; Hexanoate (n-C6:0); Taurine; Isocitrate; L-Isoleucine; Indole; Myo-Inositol; Isethionic acid; Isethionate; KDO(2)-lipid IV(A); Lactose; KDO(2)-lipid (A); Hepta-acylated core oligosaccharide lipid A (E. coli).
Boundary reactions, extracellular space, both ways: Hepta-acylated KDO(2)-lipid (A); L-Lactate; D-Malate; Maltoheptaose; D-Mannose 6-phosphate; Melibiose; L-Methionine; L Methionine S oxide; L methionine R oxide; Molybdate; Methanesulfonate; Nitrous oxide; Nicotinate; NMN; Nitrite; Nitrate; Nitric oxide; Oxaloacetate; Undecaprenyl diphosphate galactose-rhamnose-mannose-abequose-acetyl; Octanoate (n-C8:0); Orotate; Phenylacetaldehyde; Phenylacetic acid; Phthiocerol dimycocerosate A (Mtb); (R)-Pantothenate; Propionate (n-C3:0); 1-Propanol; L-Prolinylglycine; Putrescine; Pyridoxamine; Pyridoxine; Pyruvate; Quinate; Sulfate; Urate; L-Tyrosine; L-Valine; Raffinose; Ribitol; Spermidine; Thiocyanate; Urea; D-Ribose; D-Sorbitol; Shikimate; Sulfite; Sulfur; Sucrose; Sulfoacetate; Sulfoacetate; D-tartrate; L-tartrate; Thymidine; Trimethylamine; Trimethylamine N-oxide; Toluene; Trehalose; Thiosulfate; Tyramine; Undecaprenyl phosphate; Uracil; Vanillate; Xanthine; Xanthosine; D-Xylose; L-Xylulose.
Boundary reactions, cytosol, leaves the system: 2-Octaprenyl-6-hydroxyphenol; P-Cresol; 4-Hydroxy-benzyl alcohol; 5'-deoxyribose; Bis-molybdopterin guanine dinucleotide; Heme O; Lipoate (protein bound); Siroheme.